MapMan bin: Vesicle trafficking > post-Golgi trafficking > vesicle tethering > RAB5-RAB7-dependent pathway
Species: Eucalyptus grandis
Database: MapMan bin assignment (PLAZA 5.0)
Identifier: 22.3.4.5
Parent bin: Vesicle trafficking > post-Golgi trafficking > vesicle tethering
Child terms with annotated genes: Vesicle trafficking > post-Golgi trafficking > vesicle tethering > RAB5-RAB7-dependent pathway > small GTPase (RAB5) (6); Vesicle trafficking > post-Golgi trafficking > vesicle tethering > RAB5-RAB7-dependent pathway > RAB5 nucleotide exchange factor (VPS9) (2); Vesicle trafficking > post-Golgi trafficking > vesicle tethering > RAB5-RAB7-dependent pathway > RAB5 canonical effector (EREX) (2); Vesicle trafficking > post-Golgi trafficking > vesicle tethering > RAB5-RAB7-dependent pathway > RAB5 plant-specific effector (PUF2) (1); Vesicle trafficking > post-Golgi trafficking > vesicle tethering > RAB5-RAB7-dependent pathway > MON1-CCZ1 RAB7 nucleotide exchange factor complex (2)

Vesicle trafficking > post-Golgi trafficking > vesicle tethering > RAB5-RAB7-dependent pathway > small GTPase (RAB5) (6):
LOC104422210 LOC104423117 LOC104436606 LOC104444625 LOC104449867 LOC104454239

Vesicle trafficking > post-Golgi trafficking > vesicle tethering > RAB5-RAB7-dependent pathway > RAB5 nucleotide exchange factor (VPS9) (2):
- LOC104450461 (vacuolar protein sorting-associated protein 9A)
- LOC104450745 (vacuolar protein sorting-associated protein 9A)

Vesicle trafficking > post-Golgi trafficking > vesicle tethering > RAB5-RAB7-dependent pathway > RAB5 canonical effector (EREX) (2):
- LOC104437020 (PX domain-containing protein EREL1)
- LOC104450576 (PX domain-containing protein EREX)

Vesicle trafficking > post-Golgi trafficking > vesicle tethering > RAB5-RAB7-dependent pathway > RAB5 plant-specific effector (PUF2) (1):
- LOC104414121 (uncharacterized protein At3g49055)

Vesicle trafficking > post-Golgi trafficking > vesicle tethering > RAB5-RAB7-dependent pathway > MON1-CCZ1 RAB7 nucleotide exchange factor complex (2):
- LOC104432878 (vacuolar fusion protein MON1 homolog)
- LOC104433053 (vacuolar fusion protein CCZ1 homolog B)
